Organism: Myotis lucifugus. Proteins placed by automatic annotation (unreviewed entries).

Sub-pathway: L-arginine and fumarate from (N(omega)-L-arginino)succinate
Step 1 of 1: argininosuccinate lyase (EC 4.3.2.1). Genes: ASL (G1PY09)
  2-(N(omega)-L-arginino)succinate = fumarate + L-arginine [RHEA:24020]

Sub-pathway: L-citrulline from L-ornithine and carbamoyl phosphate
Step 1 of 1: ornithine carbamoyltransferase (EC 2.1.3.3). Genes: ENSMLUG00000009014.2 (G1PCR1)
  carbamoyl phosphate + L-ornithine = L-citrulline + phosphate + H(+) [RHEA:19513]

Sub-pathway: L-ornithine and urea from L-arginine
Step 1 of 1: arginase (EC 3.5.3.1). Genes: ARG2 (G1PHL8), ARG1 (G1PVF4), ENSMLUG00000028742.1 (G1Q2B9)
  L-arginine + H2O = urea + L-ornithine [RHEA:20569]

Not placed at a step:
Other members. Genes: ASS1 (G1Q1S3)

Pathway: urea cycle (nitrogen metabolism) in Myotis lucifugus.
